A KEGG organism pathway
Organism: Suttonella sp. R2A3 (Prokaryotes > Bacteria > other Gammaproteobacteria > Suttonella)
Projected from a reference pathway through KEGG orthologs, so not all of it need apply to this organism.

Reactions
- 5-Carboxy-2-pentenoyl-CoA => (3S)-3-Hydroxyadipyl-CoA. 5-Carboxy-2-pentenoyl-CoA + H2O <=> (3S)-3-Hydroxyadipyl-CoA (R06942, EC 4.2.1.17). Catalysed by 3-hydroxyacyl-CoA dehydrogenase / enoyl-CoA hydratase / 3-hydroxybutyryl-CoA epimerase: L0B52_09185.
- (3S)-3-Hydroxyadipyl-CoA => 3-Oxoadipyl-CoA. (3S)-3-Hydroxyadipyl-CoA + NAD+ <=> 3-Oxoadipyl-CoA + NADH + H+ (R06941, EC 1.1.1.35). Catalysed by 3-hydroxyacyl-CoA dehydrogenase / enoyl-CoA hydratase / 3-hydroxybutyryl-CoA epimerase: L0B52_09185.

This pathway is Caprolactam degradation - Suttonella sp. R2A3.
KEGG pathway sutr00930
Class: Metabolism > Xenobiotics biodegradation and metabolism
